A KEGG organism pathway
Organism: Sebaldella termitidis (Prokaryotes > Bacteria > Fusobacteriota > Sebaldella)
The steps and any description are KEGG's general ones. This genome's genes are matched to them by orthology.

## Reactions
  L-Tyrosine => L-Tyrosyl-tRNA(Tyr). ATP + L-Tyrosine + tRNA(Tyr) <=> AMP + Diphosphate + L-Tyrosyl-tRNA(Tyr) (R02918, EC 6.1.1.1). Catalysed by tyrosyl-tRNA synthetase: Sterm_3822.
  L-Alanine => L-Alanyl-tRNA. ATP + L-Alanine + tRNA(Ala) <=> AMP + Diphosphate + L-Alanyl-tRNA (R03038, EC 6.1.1.7). Catalysed by alanyl-tRNA synthetase: Sterm_2740.
  L-Arginine => L-Arginyl-tRNA(Arg). ATP + L-Arginine + tRNA(Arg) <=> AMP + Diphosphate + L-Arginyl-tRNA(Arg) (R03646, EC 6.1.1.19). Catalysed by arginyl-tRNA synthetase: Sterm_3643.
  L-Asparagine => L-Asparaginyl-tRNA(Asn). ATP + L-Asparagine + tRNA(Asn) <=> AMP + Diphosphate + L-Asparaginyl-tRNA(Asn) (R03648, EC 6.1.1.22). Catalysed by asparaginyl-tRNA synthetase: Sterm_2483.
  L-Asparaginyl-tRNA(Asn) => L-Aspartyl-tRNA(Asn). L-Asparaginyl-tRNA(Asn) + L-Glutamate + Orthophosphate + ADP <=> L-Aspartyl-tRNA(Asn) + L-Glutamine + ATP + H2O (R04212, EC 6.3.5.6). Catalysed by aspartyl-tRNA(Asn)/glutamyl-tRNA(Gln) amidotransferase subunit A: Sterm_1170; aspartyl-tRNA(Asn)/glutamyl-tRNA(Gln) amidotransferase subunit B: Sterm_1171; aspartyl-tRNA(Asn)/glutamyl-tRNA(Gln) amidotransferase subunit C: Sterm_1169.
  L-Cysteine => L-Cysteinyl-tRNA(Cys). ATP + L-Cysteine + tRNA(Cys) <=> AMP + Diphosphate + L-Cysteinyl-tRNA(Cys) (R03650, EC 6.1.1.16). Catalysed by cysteinyl-tRNA synthetase: Sterm_3653.
  Glutaminyl-tRNA => L-Glutamyl-tRNA(Gln). Glutaminyl-tRNA + L-Glutamate + Orthophosphate + ADP <=> L-Glutamyl-tRNA(Gln) + L-Glutamine + ATP + H2O (R03905, EC 6.3.5.7). Catalysed by aspartyl-tRNA(Asn)/glutamyl-tRNA(Gln) amidotransferase subunit A: Sterm_1170; aspartyl-tRNA(Asn)/glutamyl-tRNA(Gln) amidotransferase subunit B: Sterm_1171; aspartyl-tRNA(Asn)/glutamyl-tRNA(Gln) amidotransferase subunit C: Sterm_1169.
  Glycine => Glycyl-tRNA(Gly). ATP + Glycine + tRNA(Gly) <=> AMP + Diphosphate + Glycyl-tRNA(Gly) (R03654, EC 6.1.1.14). Catalysed by glycyl-tRNA synthetase alpha chain: Sterm_3936; glycyl-tRNA synthetase beta chain: Sterm_3935.
  L-Histidine => L-Histidyl-tRNA(His). ATP + L-Histidine + tRNA(His) <=> AMP + Diphosphate + L-Histidyl-tRNA(His) (R03655, EC 6.1.1.21). Catalysed by histidyl-tRNA synthetase: Sterm_1136.
  L-Isoleucine => L-Isoleucyl-tRNA(Ile). ATP + L-Isoleucine + tRNA(Ile) <=> AMP + Diphosphate + L-Isoleucyl-tRNA(Ile) (R03656, EC 6.1.1.5). Catalysed by isoleucyl-tRNA synthetase: Sterm_3938.
  L-Leucine => L-Leucyl-tRNA. ATP + L-Leucine + tRNA(Leu) <=> AMP + Diphosphate + L-Leucyl-tRNA (R03657, EC 6.1.1.4). Catalysed by leucyl-tRNA synthetase: Sterm_0736.
  L-Lysine => L-Lysyl-tRNA. ATP + L-Lysine + tRNA(Lys) <=> AMP + Diphosphate + L-Lysyl-tRNA (R03658, EC 6.1.1.6). Catalysed by lysyl-tRNA synthetase, class II: Sterm_0019.
  L-Methionine => L-Methionyl-tRNA. ATP + L-Methionine + tRNA(Met) <=> AMP + Diphosphate + L-Methionyl-tRNA (R03659, EC 6.1.1.10). Catalysed by methionyl-tRNA synthetase: Sterm_1622.
  L-Methionyl-tRNA + 10-Formyltetrahydrofolate <=> Tetrahydrofolate + N-Formylmethionyl-tRNA (R03940, EC 2.1.2.9). Catalysed by methionyl-tRNA formyltransferase: Sterm_1176.
  L-Phenylalanine => L-Phenylalanyl-tRNA(Phe). ATP + L-Phenylalanine + tRNA(Phe) <=> AMP + Diphosphate + L-Phenylalanyl-tRNA(Phe) (R03660, EC 6.1.1.20). Catalysed by phenylalanyl-tRNA synthetase alpha chain: Sterm_4097; phenylalanyl-tRNA synthetase beta chain: Sterm_4096.
  L-Proline => L-Prolyl-tRNA(Pro). ATP + L-Proline + tRNA(Pro) <=> AMP + Diphosphate + L-Prolyl-tRNA(Pro) (R03661, EC 6.1.1.15). Catalysed by prolyl-tRNA synthetase: Sterm_0680.
  L-Serine => L-Seryl-tRNA(Ser). ATP + L-Serine + tRNA(Ser) <=> AMP + Diphosphate + L-Seryl-tRNA(Ser) (R03662, EC 6.1.1.11). Catalysed by seryl-tRNA synthetase: Sterm_2031.
  L-Threonine => L-Threonyl-tRNA(Thr). ATP + L-Threonine + tRNA(Thr) <=> AMP + Diphosphate + L-Threonyl-tRNA(Thr) (R03663, EC 6.1.1.3). Catalysed by threonyl-tRNA synthetase: Sterm_0608.
  L-Tryptophan => L-Tryptophanyl-tRNA(Trp). ATP + L-Tryptophan + tRNA(Trp) <=> AMP + Diphosphate + L-Tryptophanyl-tRNA(Trp) (R03664, EC 6.1.1.2). Catalysed by tryptophanyl-tRNA synthetase: Sterm_3078.
  L-Valine => L-Valyl-tRNA(Val). ATP + L-Valine + tRNA(Val) <=> AMP + Diphosphate + L-Valyl-tRNA(Val) (R03665, EC 6.1.1.9). Catalysed by valyl-tRNA synthetase: Sterm_1629.
  L-Aspartate => L-Aspartyl-tRNA(Asp). tRNA(Asp) + L-Aspartate + ATP <=> L-Aspartyl-tRNA(Asp) + Diphosphate + AMP (R05577, EC 6.1.1.12). Catalysed by aspartyl-tRNA synthetase: Sterm_1137.
  L-Glutamate => L-Glutamyl-tRNA(Glu). tRNA(Glu) + L-Glutamate + ATP <=> L-Glutamyl-tRNA(Glu) + Diphosphate + AMP (R05578, EC 6.1.1.17). Catalysed by glutamyl-tRNA synthetase: Sterm_3355.
  L-Serine => L-Seryl-tRNA(Sec). ATP + L-Serine + tRNA(Sec) <=> AMP + Diphosphate + L-Seryl-tRNA(Sec) (R08218, EC 6.1.1.11). Catalysed by seryl-tRNA synthetase: Sterm_2031.
  L-Seryl-tRNA(Sec) => L-Selenocysteinyl-tRNA(Sec). L-Seryl-tRNA(Sec) + Selenophosphoric acid <=> L-Selenocysteinyl-tRNA(Sec) + Orthophosphate (R08219, EC 2.9.1.1). Catalysed by L-seryl-tRNA(Ser) seleniumtransferase: Sterm_0676, Sterm_3866.

## Other genes on the map
  Sterm_R0003: tRNA-Ala [K14218]
  Sterm_R0024: tRNA-Ala [K14218]
  Sterm_R0007: tRNA-Arg [K14219]
  Sterm_R0019: tRNA-Arg [K14219]
  Sterm_R0042: tRNA-Arg [K14219]
  Sterm_R0006: tRNA-Asn [K14220]
  Sterm_R0053: tRNA-Asn [K14220]
  Sterm_R0015: tRNA-Asp [K14221]
  Sterm_R0036: tRNA-Asp [K14221]
  Sterm_R0034: tRNA-Cys [K14222]
  Sterm_R0057: tRNA-Gln [K14223]
  Sterm_R0017: tRNA-Glu [K14224]
  Sterm_R0040: tRNA-Glu [K14224]
  Sterm_R0012: tRNA-Gly [K14225]
  Sterm_R0044: tRNA-Gly [K14225]
  Sterm_R0050: tRNA-Gly [K14225]
  Sterm_R0049: tRNA-His [K14226]
  Sterm_R0002: tRNA-Ile [K14227]
  Sterm_R0025: tRNA-Ile [K14227]
  Sterm_R0032: tRNA-Leu [K14228]
  Sterm_R0033: tRNA-Leu [K14228]
  Sterm_R0046: tRNA-Leu [K14228]
  Sterm_R0047: tRNA-Leu [K14228]
  Sterm_R0052: tRNA-Leu [K14228]
  Sterm_R0043: tRNA-Lys [K14229]
  Sterm_R0048: tRNA-Lys [K14229]
  Sterm_R0030: tRNA-Met [K14230]
  Sterm_R0031: tRNA-Met [K14230]
  Sterm_R0041: tRNA-Met [K14230]
  Sterm_R0045: tRNA-Met [K14230]
  Sterm_R0035: tRNA-Phe [K14231]
  Sterm_R0038: tRNA-Phe [K14231]
  Sterm_R0051: tRNA-Pro [K14232]
  Sterm_R0018: tRNA-Ser [K14233]
  Sterm_R0039: tRNA-Ser [K14233]
  Sterm_R0014: tRNA-Thr [K14234]
  Sterm_R0021: tRNA-Trp [K14235]
  Sterm_R0013: tRNA-Tyr [K14236]
  Sterm_R0016: tRNA-Val [K14237]
  Sterm_R0037: tRNA-Val [K14237]

This pathway is Aminoacyl-tRNA biosynthesis - Sebaldella termitidis.
KEGG pathway str00970
Class: Genetic Information Processing > Translation
